RrC5279_p2 targets
Raphanus raphanistrum, PlantRegMap

Method: promoter scan with the factor's binding motif, no further support

Genes with the motif in their promoter (281):
RrC732_p10, RrC380_p11, RrC1186_p3, RrC4313_p2, RrC22108_p1, RrC15910_p1, RrC7651_p1, RrC2660_p1, RrC17358_p1, RrC19889_p1, RrC509_p7, RrC382_p3, RrC3287_p2, RrC34_p3, RrC382_p4, RrC11087_p1, RrC2772_p1, RrC28543_p1, RrC866_p3, RrC2850_p2, RrC10733_p2, RrC1316_p3, RrC631_p1, RrC2788_p4, RrC17880_p1,
RrC5291_p2, RrC1560_p1, RrC9583_p1, RrC42_p4, RrC950_p6, RrC11563_p2, RrC13983_p2, RrC6210_p2, RrC15813_p2, RrC178_p7, RrC1717_p2, RrC8845_p1, RrC8137_p1, RrC6325_p4, RrC17722_p1, RrC724_p8, RrC6796_p2, RrC2788_p2, RrC30727_p1, RrC9095_p1, RrC5356_p1, RrC1026_p2, RrC3973_p1, RrC38716_p1, RrC11930_p1,
RrC9314_p2, RrC22523_p1, RrC4534_p1, RrC8332_p1, RrC12481_p2, RrC6286_p2, RrC4495_p3, RrC1562_p2, RrC5473_p1, RrC5258_p3, RrC678_p4, RrC1475_p2, RrC15994_p2, RrC36153_p1, RrC224_p1, RrC386_p2, RrC2317_p1, RrC6984_p2, RrC1159_p1, RrC13335_p1, RrC16443_p2, RrC21148_p1, RrC3413_p2, RrC858_p3, RrC3891_p2,
RrC9963_p1, RrC7301_p3, RrC3953_p3, RrC2292_p4, RrC6589_p3, RrC17078_p1, RrC1756_p6, RrC63_p16, RrC14311_p1, RrC2426_p2, RrC902_p4, RrC3775_p3, RrC10953_p1, RrC8026_p2, RrC87_p1, RrC1469_p3, RrC23041_p1, RrC6950_p1, RrC25351_p1, RrC9627_p1, RrC17877_p1, RrC908_p9, RrC7075_p2, RrC9054_p1, RrC1489_p8,
RrC14982_p1, RrC6558_p3, RrC33670_p1, RrC1961_p2, RrC5329_p1, RrC12535_p1, RrC11598_p1, RrC1871_p2, RrC313_p13, RrC9715_p3, RrC380_p12, RrC113_p2, RrC5923_p3, RrC2321_p2, RrC2218_p2, RrC11241_p1, RrC24016_p1, RrC14659_p1, RrC8283_p1, RrC2492_p1, RrC228_p11, RrC34_p2, RrC4318_p3, RrC24127_p1, RrC12459_p1,
RrC160_p3, RrC2752_p1, RrC84_p11, RrC9335_p1, RrC439_p3, RrC9678_p1, RrC41_p5, RrC3326_p2, RrC3503_p2, RrC103_p2, RrC1055_p3, RrC8242_p1, RrC2075_p1, RrC716_p3, RrC546_p10, RrC1401_p5, RrC2644_p1, RrC12703_p1, RrC11188_p1, RrC933_p3, RrC6279_p3, RrC5063_p4, RrC18838_p1, RrC4434_p2, RrC23114_p1,
RrC10175_p1, RrC10910_p1, RrC281_p4, RrC2233_p2, RrC1606_p3, RrC22617_p1, RrC3474_p1, RrC14638_p1, RrC12609_p2, RrC25611_p1, RrC1842_p5, RrC566_p4, RrC1332_p1, RrC7189_p2, RrC4065_p1, RrC2971_p3, RrC11145_p2, RrC4072_p4, RrC6137_p3, RrC1003_p7, RrC213_p2, RrC7494_p1, RrC6534_p2, RrC9877_p1, RrC1877_p4,
RrC711_p2, RrC3704_p4, RrC14483_p1, RrC1904_p4, RrC5663_p3, RrC1230_p2, RrC9738_p1, RrC11514_p1, RrC25741_p1, RrC9111_p1, RrC245_p2, RrC334_p5, RrC50_p4, RrC1982_p6, RrC176_p11, RrC2181_p6, RrC975_p1, RrC491_p5, RrC21462_p1, RrC1421_p1, RrC6789_p2, RrC16761_p1, RrC4428_p2, RrC9377_p1, RrC9115_p1,
RrC3240_p3, RrC20083_p1, RrC1403_p1, RrC696_p4, RrC30222_p1, RrC11143_p1, RrC4787_p3, RrC1743_p6, RrC11493_p1, RrC11916_p1, RrC7897_p1, RrC323_p5, RrC13039_p1, RrC4821_p2, RrC5711_p1, RrC170_p1, RrC1682_p2, RrC13095_p2, RrC9625_p1, RrC1355_p1, RrC25521_p1, RrC3233_p1, RrC13584_p1, RrC714_p2, RrC6485_p3,
RrC2185_p1, RrC14281_p1, RrC18197_p1, RrC1099_p2, RrC8947_p1, RrC6072_p2, RrC4467_p4, RrC800_p4, RrC7012_p2, RrC8360_p1, RrC8947_p2, RrC1607_p3, RrC160_p2, RrC4688_p1, RrC12452_p2, RrC4288_p2, RrC3101_p5, RrC18365_p1, RrC2086_p1, RrC8687_p3, RrC692_p3, RrC10810_p1, RrC1174_p5, RrC15524_p1, RrC1427_p5,
RrC193_p10, RrC17123_p1, RrC1934_p1, RrC12436_p1, RrC8441_p2, RrC7310_p1, RrC3582_p5, RrC3528_p2, RrC16587_p2, RrC3906_p3, RrC2243_p4, RrC867_p7, RrC360_p5, RrC1427_p6, RrC224_p2, RrC5052_p1, RrC188_p8, RrC1264_p3, RrC2119_p1, RrC15934_p1, RrC5482_p2, RrC141_p1, RrC140_p2, RrC63_p1, RrC2024_p3,
RrC445_p5, RrC2469_p4, RrC4934_p2, RrC7283_p1, RrC12242_p1, RrC4950_p1
